7-cyano-7-deazaguanine biosynthesis in Actinokineospora cianjurensis

Class: Purine metabolism. Proteins placed by automatic annotation (unreviewed entries).

Member: 6-carboxytetrahydropterin synthase (EC 4.1.2.50). Genes: CLV68_4481 (A0A421B212), CLV68_1894 (A0A421BAK5)
  7,8-dihydroneopterin 3'-triphosphate + H2O = 6-carboxy-5,6,7,8-tetrahydropterin + triphosphate + acetaldehyde + 2 H(+) [RHEA:27966]
Member: 7-carboxy-7-deazaguanine synthase (EC 4.3.99.3). Genes: queE (CLV68_1895, A0A421BAK2)
  6-carboxy-5,6,7,8-tetrahydropterin + H(+) = 7-carboxy-7-carbaguanine + NH4(+) [RHEA:27974]
Member: 7-cyano-7-deazaguanine synthase (EC 6.3.4.20). Genes: queC (CLV68_1896, A0A421BAJ6)
  7-carboxy-7-carbaguanine + NH4(+) + 2 ATP = 7-cyano-7-carbaguanine + 2 AMP + 2 diphosphate + 2 H(+) [RHEA:27982]
